One subsystem of EMBL GEMs Bacillus mannanilyticus JCM 10596, a genome-scale metabolic model of Bacillus mannanilyticus JCM 10596: 64 reactions and 59 genes.
The model file names no subsystems; reactions are grouped by the subsystem or pathway that their identifiers have in BiGG, VMH, KEGG or MetaCyc, so a group may be only a fragment of its pathway.

1. 2-dehydro-D-gluconate reductase (NADH)
   H+ + Nicotinamide adenine dinucleotide - reduced + 2-Dehydro-D-gluconate -> D-Gluconate + Nicotinamide adenine dinucleotide  (cytosol)
   Genes: WP_025026980.1

2. Gluconokinase, EC 2.7.1.12
   ATP + D-Gluconate -> 6-Phospho-D-gluconate + ADP + H+  (cytosol)
   Genes: WP_025025702.1

3. 2-dehydro-D-gluconate reductase (NADPH), EC 1.1.1.215
   H+ + Nicotinamide adenine dinucleotide phosphate - reduced + 2-Dehydro-D-gluconate -> D-Gluconate + Nicotinamide adenine dinucleotide phosphate  (cytosol)
   Genes: WP_025026980.1

4. N-Acetylneuraminate lyase, EC 4.1.3.3
   N-Acetylneuraminate -> N-Acetyl-D-mannosamine + Pyruvate  (cytosol)

5. N-acetyl-D-mannosamine kinase, EC 2.7.1.60
   N-Acetyl-D-mannosamine + ATP -> N-Acetyl-D-mannosamine 6-phosphate + ADP + H+  (cytosol)
   Genes: WP_025025553.1

6. N-acetylmannosamine 6-phosphate epimerase, EC 5.1.3.9
   N-Acetyl-D-mannosamine 6-phosphate <-> N-Acetyl-D-glucosamine 6-phosphate  (cytosol)

7. N-acetylglucosamine-6-phosphate deacetylase, EC 3.5.1.25
   N-Acetyl-D-glucosamine 6-phosphate + H2O -> Acetate + D-Glucosamine 6-phosphate  (cytosol)
   Genes: WP_025025873.1

8. Glucosamine-6-phosphate deaminase, EC 3.5.99.6
   D-Glucosamine 6-phosphate + H2O -> D-Fructose 6-phosphate + Ammonium  (cytosol)
   Genes: WP_025025874.1

9. D-fructose 6-phosphate phosphatase
   D-Fructose 6-phosphate + H2O -> D-Fructose + Phosphate  (cytosol)
   Genes: WP_025025457.1

10. Hexokinase (D-fructose:ATP), EC 2.7.1.4
   ATP + D-Fructose -> ADP + D-Fructose 6-phosphate + H+  (cytosol)
   Genes: WP_025027233.1 or WP_025028993.1

11. Mannitol-1-phosphate 5-dehydrogenase, EC 1.1.1.17
   D-Mannitol 1-phosphate + Nicotinamide adenine dinucleotide <-> D-Fructose 6-phosphate + H+ + Nicotinamide adenine dinucleotide - reduced  (cytosol)
   Genes: WP_025027054.1

12. Mannose-6-phosphate isomerase, EC 5.3.1.8
   D-Mannose 6-phosphate <-> D-Fructose 6-phosphate  (cytosol)
   Genes: WP_025025618.1 or WP_025026814.1 or WP_025028992.1

13. Xylose isomerase, EC 5.3.1.5
   D-Glucose <-> D-Fructose  (cytosol)
   Genes: WP_025026464.1

14. Alcohol dehydrogenase (glycerol), EC 1.1.1.72
   D-Glyceraldehyde + H+ + Nicotinamide adenine dinucleotide - reduced <-> Glycerol + Nicotinamide adenine dinucleotide  (cytosol)
   Genes: WP_025026295.1

15. Glycerol kinase, EC 2.7.1.30
   ATP + Glycerol -> ADP + Glycerol 3-phosphate + H+  (cytosol)
   Genes: WP_025028478.1

16. Glycerol-3-phosphatase, EC 3.1.3.21
   Glycerol 3-phosphate + H2O -> Glycerol + Phosphate  (cytosol)
   Genes: WP_025025457.1

17. Alcohol dehydrogenase (butanol), EC 1.1.1, 1.1.1.-
   Nicotinamide adenine dinucleotide + Butanol <-> Butanal + H+ + Nicotinamide adenine dinucleotide - reduced  (cytosol)
   Genes: WP_025027845.1

18. Aldehyde dehydrogenase (propanal, NADP)
   H2O + Nicotinamide adenine dinucleotide phosphate + Propanal -> 2 H+ + Nicotinamide adenine dinucleotide phosphate - reduced + Propionate (n-C3:0)  (cytosol)
   Genes: WP_025027133.1

19. Acetate-CoA ligase (ADP-forming), EC 6.2.1.13
   ATP + Coenzyme A + Propionate (n-C3:0) -> ADP + Phosphate + Propanoyl-CoA  (cytosol)

20. Pyruvate synthase
   2-Oxobutanoate + Coenzyme A + Ferredoxin (oxidized form 4:2) <-> CO2 + H+ + Propanoyl-CoA + Ferredoxin (reduced form 4:2)  (cytosol)

21. 4-methyl-2-oxopentaoate dehydrogenase (ferredoxin)
   4-Methyl-2-oxopentanoate + Coenzyme A + Ferredoxin (oxidized form 4:2) <-> CO2 + H+ + Isovaleryl-CoA + Ferredoxin (reduced form 4:2)  (cytosol)

22. 3-oxoacid CoA-transferase (Succinyl-CoA: 3-methylbutanoate)
   Succinyl-CoA + 3-Methylbutanoic acid <-> Succinate + Isovaleryl-CoA  (cytosol)

23. Phosphate acetyltransferase, EC 2.3.1.8
   Phosphate + Propanoyl-CoA -> Coenzyme A + Propanoyl phosphate  (cytosol)

24. Propionate kinase, EC 2.7.2.15
   ADP + Propanoyl phosphate <-> ATP + Propionate (n-C3:0)  (cytosol)
   Genes: WP_025026634.1

25. L-fucose isomerase, EC 5.3.1.3
   D Arabinose <-> D-Ribulose  (cytosol)
   Genes: WP_025025804.1

26. 3,5-cyclic-nucleotide phosphodiesterase
   H2O + Cyclic diguanosine monophosphate -> H+ + 5-Phosphoguanylyl(3->5)guanosine  (cytosol)
   Genes: WP_025025633.1 or WP_025025787.1 or WP_025026957.1 or WP_025027332.1 or WP_025027490.1 or WP_025027866.1 or WP_025028215.1 or WP_025028347.1 or WP_051541383.1 or WP_081791973.1

27. 2-dehydro-3-deoxygluconokinase, EC 2.7.1.45
   2-Dehydro-3-deoxy-D-gluconate + ATP -> 2-Dehydro-3-deoxy-D-gluconate 6-phosphate + ADP + H+  (cytosol)
   Genes: WP_051541316.1

28. Deoxyribokinase, EC 2.7.1.15
   ATP + Deoxyribose -> 2-Deoxy-D-ribose 5-phosphate + ADP + H+  (cytosol)
   Genes: WP_081791928.1

29. Deoxyribose-phosphate aldolase, EC 4.1.2.4
   2-Deoxy-D-ribose 5-phosphate -> Acetaldehyde + Glyceraldehyde 3-phosphate  (cytosol)
   Genes: WP_025028220.1

30. Aldehyde dehydrogenase (acetaldehyde, NAD), EC 1.2.1.5
   Acetaldehyde + H2O + Nicotinamide adenine dinucleotide -> Acetate + 2 H+ + Nicotinamide adenine dinucleotide - reduced  (cytosol)
   Genes: WP_025027133.1 or WP_025027907.1

31. Aldehyde dehydrogenase (acetaldehyde, NADP), EC 1.2.1.5
   Acetaldehyde + H2O + Nicotinamide adenine dinucleotide phosphate -> Acetate + 2 H+ + Nicotinamide adenine dinucleotide phosphate - reduced  (cytosol)
   Genes: WP_025027133.1

32. Tagatose-bisphosphate aldolase, EC 4.1.2.40
   D-Tagatose 1,6-biphosphate <-> Dihydroxyacetone phosphate + Glyceraldehyde 3-phosphate  (cytosol)

33. Phosphopentomutase 2 (deoxyribose), EC 5.4.2.7
   2-Deoxy-D-ribose 1-phosphate <-> 2-Deoxy-D-ribose 5-phosphate  (cytosol)
   Genes: WP_025026159.1

34. Beta-fructofuranosidase, EC 3.2.1.26
   H2O + Sucrose 6-phosphate -> D-Fructose + D-Glucose 6-phosphate  (cytosol)
   Genes: WP_025025697.1 or WP_025027500.1

35. Fructoselysine phosphate deglycase
   Fructoselysine Phosphate + H2O <-> D-Glucose 6-phosphate + L-Lysine  (cytosol)
   Genes: WP_025027387.1

36. Phosphoglucomutase, EC 5.4.2.5
   D-Glucose 1-phosphate <-> D-Glucose 6-phosphate  (cytosol)
   Genes: WP_025028895.1

37. Fructose-1-phosphate kinase, EC 2.7.1.56
   ATP + D-Fructose 1-phosphate -> ADP + D-Fructose 1,6-bisphosphate + H+  (cytosol)
   Genes: WP_025028467.1

38. Fructoselysine Kinase
   ATP + Fructoselysine -> ADP + Fructoselysine Phosphate + H+  (cytosol)
   Genes: WP_025027383.1

39. Galactarate dehydratase, EC 4.2.1.42
   D-Galactarate -> 5-Dehydro-4-deoxy-D-glucarate + H2O  (cytosol)

40. 5-dehydro-4-deoxyglucarate aldolase, EC 4.1.2.20
   5-Dehydro-4-deoxy-D-glucarate -> 2-Hydroxy-3-oxopropanoate + Pyruvate  (cytosol)
   Genes: WP_025028692.1

41. Hydroxypyruvate isomerase, EC 5.3.1.22
   Hydroxypyruvate <-> 2-Hydroxy-3-oxopropanoate  (cytosol)

42. A-galactosidase (melibiose), EC 3.2.1.22
   H2O + Melibiose -> D-Galactose + D-Glucose  (cytosol)
   Genes: WP_025027261.1

43. Galactokinase, EC 2.7.1.6
   ATP + D-Galactose <-> ADP + Alpha-D-Galactose 1-phosphate + H+  (cytosol)
   Genes: WP_025027262.1

44. Glycine transaminase, EC 2.6.1.44
   L-Glutamate + Glyoxylate -> 2-Oxoglutarate + Glycine  (cytosol)
   Genes: WP_081791852.1

45. Hydroxypyruvate reductase (NADH), EC 1.1.1.81
   H+ + Hydroxypyruvate + Nicotinamide adenine dinucleotide - reduced -> (R)-Glycerate + Nicotinamide adenine dinucleotide  (cytosol)
   Genes: WP_025026980.1 or WP_025027721.1

46. Hydroxypyruvate reductase (NADPH), EC 1.1.1.81
   H+ + Hydroxypyruvate + Nicotinamide adenine dinucleotide phosphate - reduced -> (R)-Glycerate + Nicotinamide adenine dinucleotide phosphate  (cytosol)
   Genes: WP_025026980.1

47. Ketoinositol reductase
   Myo-Inositol + Nicotinamide adenine dinucleotide phosphate <-> H+ + Nicotinamide adenine dinucleotide phosphate - reduced + 2-Inosose  (cytosol)
   Genes: WP_025027206.1 or WP_025028625.1

48. Lactaldehyde dehydrogenase, EC 1.2.1.22
   H2O + L-Lactaldehyde + Nicotinamide adenine dinucleotide -> 2 H+ + L-Lactate + Nicotinamide adenine dinucleotide - reduced  (cytosol)
   Genes: WP_025026295.1 or WP_025027133.1 or WP_025027845.1

49. 2-methylcitrate dehydratase, EC 4.2.1.79
   2-Methylcitrate -> Cis-2-Methylaconitate + H2O  (cytosol)

50. 2-methylisocitrate dehydratase, EC 4.2.1.99
   Cis-2-Methylaconitate + H2O <-> Methylisocitrate  (cytosol)
   Genes: WP_025027334.1

51. Maltose trehalose isomerase, EC 5.4.99.16
   Trehalose <-> Maltose  (cytosol)
   Genes: WP_025027774.1

52. Phosphofructokinase, EC 2.7.1.56
   ATP + D-Tagatose 6-phosphate -> ADP + H+ + D-Tagatose 1,6-biphosphate  (cytosol)
   Genes: WP_025028375.1 or WP_025028467.1

53. Phosphoglycolate phosphatase, EC 3.1.3.18
   2-Phosphoglycolate + H2O -> Glycolate + Phosphate  (cytosol)
   Genes: WP_025025556.1 or WP_025027272.1 or WP_025028923.1 or WP_051541278.1

54. Phosphomannomutase, EC 5.4.2.8
   D-Mannose 1-phosphate <-> D-Mannose 6-phosphate  (cytosol)
   Genes: WP_025025572.1 or WP_025026814.1

55. Mannose 6-phosphate phosphatase
   H2O + D-Mannose 6-phosphate -> D-Mannose + Phosphate  (cytosol)
   Genes: WP_025025457.1

56. Phosphopentomutase, EC 5.4.2, 5.4.2.2, 5.4.2.7
   Alpha-D-Ribose 1-phosphate <-> Alpha-D-Ribose 5-phosphate  (cytosol)
   Genes: WP_025026159.1

57. Ribose 5-phosphate phosphatase
   H2O + Alpha-D-Ribose 5-phosphate -> Phosphate + D-Ribose  (cytosol)
   Genes: WP_025025457.1

58. Ribokinase, EC 2.7.1.15
   ATP + D-Ribose -> ADP + H+ + Alpha-D-Ribose 5-phosphate  (cytosol)
   Genes: WP_025027026.1 or WP_081791928.1

59. Sucrose hydrolyzing enzyme, EC 3.2.1.48
   H2O + Sucrose -> D-Fructose + D-Glucose  (cytosol)
   Genes: WP_025025697.1 or WP_025027500.1

60. Trehalose-6-phosphate hydrolase, EC 3.2.1.93
   H2O + Alpha,alpha'-Trehalose 6-phosphate -> D-Glucose 6-phosphate + D-Glucose  (cytosol)
   Genes: WP_025027774.1 or WP_025027791.1

61. Alpha,alpha-trehalase, EC 3.2.1.28
   H2O + Trehalose -> 2 D-Glucose  (cytosol)

62. UDPglucose 4-epimerase, EC 5.1.3.2
   UDPglucose <-> UDPgalactose  (cytosol)
   Genes: WP_025026981.1 or WP_025028334.1

63. Xylose isomerase, EC 5.3.1.5
   D-Xylose <-> D-Xylulose  (cytosol)
   Genes: WP_025026464.1

64. Xylulokinase, EC 2.7.1.17
   ATP + D-Xylulose -> ADP + H+ + D-Xylulose 5-phosphate  (cytosol)

Genes: WP_025026980.1, WP_025025873.1, WP_025026295.1, WP_025027845.1, WP_025027133.1, WP_025027907.1, WP_025025553.1, WP_025025804.1, WP_025025633.1, WP_025025787.1, WP_025026957.1, WP_025027332.1, WP_025027490.1, WP_025027866.1, WP_025028215.1, WP_025028347.1, WP_051541383.1, WP_081791973.1, WP_051541316.1, WP_081791928.1, WP_025028220.1, WP_025025457.1, WP_025025697.1, WP_025027500.1, WP_025028467.1, WP_025027387.1, WP_025027383.1, WP_025025874.1, WP_025027262.1, WP_025027261.1, WP_025028692.1, WP_025028478.1, WP_081791852.1, WP_025025702.1, WP_025027233.1, WP_025028993.1, WP_025027721.1, WP_025027206.1, WP_025028625.1, WP_025027054.1, WP_025025618.1, WP_025026814.1, WP_025028992.1, WP_025027334.1, WP_025027774.1, WP_025028375.1, WP_025025556.1, WP_025027272.1, WP_025028923.1, WP_051541278.1, WP_025028895.1, WP_025025572.1, WP_025026634.1, WP_025026159.1, WP_025027026.1, WP_025027791.1, WP_025026981.1, WP_025028334.1, WP_025026464.1

Subsystem: Alternate Carbon Metabolism